MapMan bin: Coenzyme metabolism > chlorophyll metabolism > chlorophyll biosynthesis > magnesium-chelatase complex > component CHLI
Species: Citrus clementina
Database: MapMan bin assignment (PLAZA 5.0)
Identifier: 7.13.1.1.3
Parent bin: Coenzyme metabolism > chlorophyll metabolism > chlorophyll biosynthesis > magnesium-chelatase complex

Genes assigned to this bin (1):
- LOC18053347 (magnesium-chelatase subunit ChlI, chloroplastic)
